Biotin biosynthesis in Arenimonas donghaensis DSM 18148 = HO3-R19

Class: Cofactor biosynthesis. Proteins placed by automatic annotation (unreviewed entries).

Sub-pathway: 7,8-diaminononanoate from 8-amino-7-oxononanoate (SAM route)
Step 1 of 1: adenosylmethionine--8-amino-7-oxononanoate transaminase (EC 2.6.1.62). Genes: bioA (N788_11035, A0A087MK09)
  (8S)-8-amino-7-oxononanoate + S-adenosyl-L-methionine = S-adenosyl-4-methylsulfanyl-2-oxobutanoate + (7R,8S)-7,8-diammoniononanoate [RHEA:16861]

Sub-pathway: biotin from 7,8-diaminononanoate
Step 2 of 2: biotin synthase (EC 2.8.1.6). Genes: bioB (N788_05715, A0A087MGN8)
  (4R,5S)-dethiobiotin + (sulfur carrier)-SH + 2 reduced [2Fe-2S]-[ferredoxin] + 2 S-adenosyl-L-methionine = (sulfur carrier)-H + biotin + 2 5'-deoxyadenosine + 2 L-methionine + 2 oxidized [2Fe-2S]-[ferredoxin] [RHEA:22060]

Not placed at a step:
Member: malonyl-[acyl-carrier protein] O-methyltransferase (EC 2.1.1.197). Genes: bioC (N788_05730, A0A087MGP1)
  malonyl-[ACP] + S-adenosyl-L-methionine = malonyl-[ACP] methyl ester + S-adenosyl-L-homocysteine [RHEA:17105]
Member: 8-amino-7-oxononanoate synthase (EC 2.3.1.47). Genes: bioF (N788_05720, A0A087MGN9)
  6-carboxyhexanoyl-[ACP] + L-alanine + H(+) = (8S)-8-amino-7-oxononanoate + holo-[ACP] + CO2 [RHEA:42288]
Member: pimeloyl-[acyl-carrier protein] methyl ester esterase (EC 3.1.1.85). Genes: bioH (N788_05725, A0A087MGP0)
  6-carboxyhexanoyl-[ACP] methyl ester + H2O = 6-carboxyhexanoyl-[ACP] + methanol + H(+) [RHEA:42700]
Other members. Genes: N788_10540 (A0A087MK66)
